Propanoate degradation in Edaphobacillus lindanitolerans

Class: Organic acid metabolism. Proteins placed by automatic annotation (unreviewed entries).

Member: methylisocitrate lyase (EC 4.1.3.30). Genes: SAMN05428946_0866 (A0A1U7PN68)
  (2S,3R)-3-hydroxybutane-1,2,3-tricarboxylate = pyruvate + succinate [RHEA:16809]
